L-leucine degradation in Rhodotorula graminis WP1

Class: Amino-acid degradation. Proteins placed by automatic annotation (unreviewed entries).

Sub-pathway: (S)-3-hydroxy-3-methylglutaryl-CoA from 3-isovaleryl-CoA
Step 2 of 3: methylcrotonoyl-CoA carboxylase (EC 6.4.1.4). Genes: RHOBADRAFT_13398 (A0A194S6I3)
  3-methylbut-2-enoyl-CoA + hydrogencarbonate + ATP = 3-methyl-(2E)-glutaconyl-CoA + ADP + phosphate + H(+) [RHEA:13589]
